Organism: Brassica rapa FPsc
Source: Brapa_FPscCyc table of 20180702 (computationally predicted pathway/genome database)

Reactions in order:
1. UDP-α-D-xylose + a (1→4)-β-D-xylan => UDP + a (1→4)-β-D-xylan (EC 2.4.2.24)
   enzyme: α-xylosyltransferase, encoded by Brara.A00005, Brara.A00158, Brara.A03847, Brara.B00684, Brara.D02003, Brara.E00790, Brara.E01081, Brara.E01734, Brara.E03541, Brara.F01703, Brara.F02193, Brara.F03926, Brara.G00839, Brara.G01186, Brara.H02043, Brara.J00126, Brara.J01840
2. UDP-α-D-glucuronate + a (1→4)-β-D-xylan => a glucuronoxylan + UDP (EC 2.4.1)
   no enzyme is linked to this step in the database
3. UDP-β-L-arabinopyranose + a (1→4)-β-D-xylan => an arabinoxylan + UDP (EC 2.4.2)
   no enzyme is linked to this step in the database
   follows step 1

Genes (17): Brara.A00005, Brara.A00158, Brara.A03847, Brara.B00684, Brara.D02003, Brara.E00790, Brara.E01081, Brara.E01734, Brara.E03541, Brara.F01703, Brara.F02193, Brara.F03926, Brara.G00839, Brara.G01186, Brara.H02043, Brara.J00126, Brara.J01840

Pathway name: xylan biosynthesis

Identifier: PWY-5800
Pathway class: Secondary Cell Wall
Linked pathways: UDP-α-D-xylose -> UDP-α-D-xylose biosynthesis
Evidence in the reference record: experimental
References: PMID 17944810

Summary (from the reference record of this pathway):
Xylans are a major group of hemicellulose present in the plant cell wall especially in the secondary cell wall and considered to be the second most abundant biopolymer in the plant kingdom. They consist of an β-(1- 4) linked D-xylosyl back bone partially substituted on C2 or C3 position with α- linked L-arabinose or acetyl esters or 4-O-methyl D-glucuronate or D-glucuronate. The ratio and type of substitution vary from plant to plant and even between cell types with in the same plant. While the primary cell walls of dicot plants have α-D-glucuronate (GlcA) and/or 4-O-methyl-α-D-glucuronate (4-O-Me-GlcA) residues as at O-2 of one out of every 6 to 12 xylosyl residue, the xylans in primary walls of grasses have abundant α-L-arabinofuranosyl side chains attached through (1-3) and (1-2) linkages and have only a small amount of glucuronosyl side chains[PMID 11469588].
